One subsystem of AGORA2 Hafnia alvei BIDMC 31, a genome-scale metabolic model of Hafnia alvei BIDMC 31, version 2.01: 7 reactions and 8 genes.
Reactions are grouped by the subsystem they have in other AGORA2 strains.

1. N-acetylglutamate synthase, EC 2.3.1.1
   Acetyl-CoA + L-glutamate => N-acetyl-L-glutamate(2-) + CoA + H+  (cytoplasm)
   Genes: g.209992.CDS.3839

2. Acetylornithine deacetylase, reversible, EC 3.5.1.14, 3.5.1.16
   N(2)-acetyl-L-ornithine + H2O <=> Acetate + Ornithine  (cytoplasm)
   Genes: g.209992.CDS.4997 or g.209992.CDS.1583

3. ornithine carbamoyltransferase, EC 2.1.3.3
   Carbamoyl phosphate + Ornithine <=> L-citrulline + H+ + phosphate  (cytoplasm)
   Genes: g.209992.CDS.4585

4. Ornithine Decarboxylase, EC 4.1.1.17
   H+ + Ornithine => CO2 + Putrescine  (cytoplasm)
   Genes: g.209992.CDS.3071 or g.209992.CDS.3554

5. Spermidine Synthase, EC 2.5.1.16
   S-Adenosylmethioninamine + Putrescine => 5-Methylthioadenosine + H+ + Spermidine  (cytoplasm)
   Genes: g.209992.CDS.240

6. N-acetyl-g-glutamyl-phosphate reductase, EC 1.2.1.38
   2-acetamido-5-oxopentanoate + NADP+ + phosphate <=> N-acetyl-L-gamma-glutamyl phosphate(3-) + H+ + NADPH  (cytoplasm)
   Genes: g.209992.CDS.4447

7. L-Glutamate 5-Semialdehyde Dehydratase (Spontaneous)
   L-Glutamate 5-semialdehyde => 1-Pyrroline-5-carboxylate + H2O + H+  (cytoplasm)

Genes: g.209992.CDS.3839, g.209992.CDS.4997, g.209992.CDS.1583, g.209992.CDS.4447, g.209992.CDS.4585, g.209992.CDS.3071, g.209992.CDS.3554, g.209992.CDS.240

Subsystem: Urea cycle